Protein translocation > mitochondrion > outer mitochondrion membrane TOM translocation system
Carica papaya, MapMan bin assignment (PLAZA 5.0)

Identifier: 23.2.1
Parent bin: Protein translocation > mitochondrion
Child terms with annotated genes: Protein translocation > mitochondrion > outer mitochondrion membrane TOM translocation system > component Tom6 (1); Protein translocation > mitochondrion > outer mitochondrion membrane TOM translocation system > component Tom7 (1); Protein translocation > mitochondrion > outer mitochondrion membrane TOM translocation system > component Tom22 (1); Protein translocation > mitochondrion > outer mitochondrion membrane TOM translocation system > component Tom20 (2); Protein translocation > mitochondrion > outer mitochondrion membrane TOM translocation system > component Tom40 (1)

Protein translocation > mitochondrion > outer mitochondrion membrane TOM translocation system > component Tom6 (1):
- Cpa.g.sc62.91

Protein translocation > mitochondrion > outer mitochondrion membrane TOM translocation system > component Tom7 (1):
- Cpa.g.sc116.72

Protein translocation > mitochondrion > outer mitochondrion membrane TOM translocation system > component Tom22 (1):
Cpa.g.sc87.22

Protein translocation > mitochondrion > outer mitochondrion membrane TOM translocation system > component Tom20 (2):
Cpa.g.sc171.16, Cpa.g.sc43.51

Protein translocation > mitochondrion > outer mitochondrion membrane TOM translocation system > component Tom40 (1):
- Cpa.g.sc247.4
